Organism: Clarias magur. Proteins placed by automatic annotation (unreviewed entries).

Member: tetrahydrofolate synthase (EC 6.3.2.17). Genes: fpgs (DAT39_012961, A0A8J4UGM8)
  (6S)-5,6,7,8-tetrahydrofolyl-(gamma-L-Glu)(n) + L-glutamate + ATP = (6S)-5,6,7,8-tetrahydrofolyl-(gamma-L-Glu)(n+1) + ADP + phosphate + H(+) [RHEA:10580]

Pathway: tetrahydrofolylpolyglutamate biosynthesis (cofactor biosynthesis) in Clarias magur.
